Nutrient uptake > phosphorus assimilation
Zea mays, MapMan bin assignment (PLAZA 5.0)

Identifier: 25.3
Parent bin: Nutrient uptake
Child terms with annotated genes: Nutrient uptake > phosphorus assimilation > phosphate signalling (6); Nutrient uptake > phosphorus assimilation > phosphate uptake (20); Nutrient uptake > phosphorus assimilation > phosphate homeostasis (4)

Nutrient uptake > phosphorus assimilation > phosphate signalling (6):
LOC103643601, LOC103638683, LOC100382084, SPX5_0, LOC100216718, LOC100285165

Nutrient uptake > phosphorus assimilation > phosphate uptake (20):
- LOC103646747 (putative inorganic phosphate transporter 1-13)
- LOC103627883 (phosphate transporter PHO1-2)
- pht1 (phosphate transporter protein1)
- pht3 (phosphate transporter protein3)
- pht2 (phosphate transporter protein2)
- LOC103630022 (phosphate transporter PHO1-3)
- Zm00001eb264230
- pht7 (phosphate transporter protein7)
- LOC103654129 (phosphate transporter PHO1-2)
- Zm00001eb345810
- pht6 (phosphate transporter protein6)
- pht10 (phosphate transporter protein10)
- pht11 (phosphate transporter protein11)
- LOC100382148 (uncharacterized LOC100382148)
- LOC103641502 (putative inorganic phosphate transporter 1-13)
- LOC100281812 (uncharacterized LOC100281812)
- LOC100382688 (uncharacterized LOC100382688)
- pht9 (phosphate transporter protein9)
- Zm00001eb087720
- pht12 (phosphate transporter12)

Nutrient uptake > phosphorus assimilation > phosphate homeostasis (4):
LOC103651829, LOC100502171, LOC100304369, LOC100274874
